Organism: Nocardia coubleae. Proteins placed by automatic annotation (unreviewed entries).

Sub-pathway: S-methyl-5-thio-alpha-D-ribose 1-phosphate from S-methyl-5'-thioadenosine (phosphorylase route)
Step 1 of 1: S-methyl-5'-thioadenosine phosphorylase (EC 2.4.2.28). Genes: mtnP (HGA10_24775, A0A846WAN0)
  S-methyl-5'-thioadenosine + phosphate = 5-(methylsulfanyl)-alpha-D-ribose 1-phosphate + adenine [RHEA:11852]

Sub-pathway: L-methionine from S-methyl-5-thio-alpha-D-ribose 1-phosphate
Step 1 of 6: S-methyl-5-thioribose-1-phosphate isomerase (EC 5.3.1.23); methylthioribulose 1-phosphate dehydratase (EC 4.2.1.109). Genes: mtnB (HGA10_13120, A0A846W4R5)
  5-(methylsulfanyl)-alpha-D-ribose 1-phosphate = 5-(methylsulfanyl)-D-ribulose 1-phosphate [RHEA:19989]
  5-(methylsulfanyl)-D-ribulose 1-phosphate = 5-methylsulfanyl-2,3-dioxopentyl phosphate + H2O [RHEA:15549]
Step 5 of 6: acireductone dioxygenase (Fe(2+)-requiring) (EC 1.13.11.54); acireductone dioxygenase (Ni(2+)-requiring) (EC 1.13.11.53). Genes: mtnD (HGA10_13125, A0A846W690)
  1,2-dihydroxy-5-(methylsulfanyl)pent-1-en-3-one + O2 = 4-methylsulfanyl-2-oxobutanoate + formate + 2 H(+) [RHEA:24504]
  1,2-dihydroxy-5-(methylsulfanyl)pent-1-en-3-one + O2 = 3-(methylsulfanyl)propanoate + CO + formate + 2 H(+) [RHEA:14161]

Pathway: L-methionine biosynthesis via salvage pathway (amino-acid biosynthesis) in Nocardia coubleae.
